MapMan bin: Lipid metabolism > glycerolipid biosynthesis > phosphatidylcholine > acyl-CoA:lysophosphatidylcholine acyltransferase
Species: Brassica oleracea
Database: MapMan bin assignment (PLAZA 5.0)
Identifier: 5.2.5.6
Parent bin: Lipid metabolism > glycerolipid biosynthesis > phosphatidylcholine

Genes assigned to this bin (3):
- BolC3t17616H
- BolC5t29805H
- BolC9t54799H
